Organism: Leeuwenhoekiella polynyae. Proteins placed by automatic annotation (unreviewed entries).

Sub-pathway: GDP-L-fucose from GDP-alpha-D-mannose
Step 2 of 2: GDP-L-fucose synthase (EC 1.1.1.271). Genes: fcl (DSM02_783, A0A4Q0PFB8)
  GDP-beta-L-fucose + NADP(+) = GDP-4-dehydro-alpha-D-rhamnose + NADPH + H(+) [RHEA:18885]

Pathway: GDP-L-fucose biosynthesis via de novo pathway (nucleotide-sugar biosynthesis) in Leeuwenhoekiella polynyae.
